Flp/Tad pili in Solidesulfovibrio magneticus RS-1

Genome GCF_000010665.1 (Thermodesulfobacteriota); 10 of 12 orthologous groups present.

- CpaA, Flp/Tad pilus assembly peptidase CpaA/TadV (COG4960): DMR_RS16575 (WP_015862140.1, 165 aa)
- CpaB, Flp/Tad pilus assembly protein CpaB/RcpC (COG3745): DMR_RS15960 (WP_015862026.1, 300 aa)
- CpaC, Flp/Tad pilus assembly secretin CpaC/RcpA (COG4964): DMR_RS15955 (WP_015862025.1, 528 aa)
- CpaE, Flp/Tad pilus assembly ATPase CpaE/TadZ, contains N-terminal REC/TadZ_N domain (COG4963): DMR_RS15945 (WP_015862023.1, 388 aa)
- CpaF, Flp/Tad pilus assembly ATPase CpaF/TadA (COG4962): DMR_RS15940 (WP_015862022.1, 457 aa)
- Flp, Flp/Tad pilus pilin protein Flp (COG3847): DMR_RS03015 (WP_012750210.1, 55 aa)
- TadB, Flp/Tad pilus assembly platform protein TadB (COG4965): DMR_RS15935 (WP_015862021.1, 326 aa)
- TadC, Flp/Tad pilus assembly platform protein TadC (COG2064): DMR_RS15930 (WP_043600895.1, 314 aa)
- TadD, Flp/Tad pilus assembly pilotin TadD, contains TPR repeats (COG5010): DMR_RS03000 (WP_043599942.1, 188 aa), DMR_RS05325 (WP_015859882.1, 243 aa), DMR_RS06330 (WP_015860072.1, 543 aa), DMR_RS09600 (WP_015860713.1, 272 aa), DMR_RS10010 (WP_043601651.1, 567 aa), DMR_RS17860 (WP_043601043.1, 281 aa)
- TadE, Flp/Tad pilus assembly protein TadE/TadG (TadG includes C-terminal von Willebrand factor A (vWFA) domain) (COG4961): DMR_RS06555 (WP_015860117.1, 133 aa), DMR_RS06560 (WP_015860118.1, 137 aa)
Not found in this genome: RcpB (COG6008), TadF (COG6007)
